Organism: Glareola pratincola. Proteins placed by automatic annotation (unreviewed entries).

Sub-pathway: isocitrate from oxaloacetate
Step 2 of 2: aconitate hydratase (EC 4.2.1.3). Genes: Aco2 (GLAPRA_R02821, A0A7L4MLT8)
  citrate = D-threo-isocitrate [RHEA:10336]

Sub-pathway: succinate from succinyl-CoA (ligase route)
Step 1 of 1: succinate--CoA ligase (ADP-forming) (EC 6.2.1.5). Genes: Sucla2 (GLAPRA_R12497, A0A7L4MFI3)
  succinate + ATP + CoA = succinyl-CoA + ADP + phosphate [RHEA:17661]
Step 1 of 1: succinate--CoA ligase (GDP-forming) (EC 6.2.1.4). Genes: Suclg2 (GLAPRA_R07356, A0A7L4LRC1)
  GTP + succinate + CoA = succinyl-CoA + GDP + phosphate [RHEA:22120]

Sub-pathway: fumarate from succinate (eukaryal route)
Step 1 of 1: succinate dehydrogenase (EC 1.3.5.1). Genes: Sdhb (GLAPRA_R04806, A0A7L4MQV6)
  a quinone + succinate = fumarate + a quinol [RHEA:40523]
Step 1 of 1: succinate dehydrogenase (EC 1.3.5.1). Genes: Sdha (GLAPRA_R03341, A0A7L4LY73)
  a quinone + succinate = fumarate + a quinol [RHEA:40523]
  (R)-malate + a quinone = enol-oxaloacetate + a quinol [RHEA:79827]
  (S)-malate + a quinone = enol-oxaloacetate + a quinol [RHEA:79831]
  a ubiquinone + succinate = a ubiquinol + fumarate [RHEA:13713]

Sub-pathway: (S)-malate from fumarate
Step 1 of 1: fumarate hydratase (EC 4.2.1.2). Genes: Fh (GLAPRA_R03345, A0A7L4LZ53)
  (S)-malate = fumarate + H2O [RHEA:12460]

Pathway: tricarboxylic acid cycle (carbohydrate metabolism) in Glareola pratincola.
